L-serine biosynthesis in Brumimicrobium oceani

Class: Amino-acid biosynthesis. Proteins placed by automatic annotation (unreviewed entries).

Sub-pathway: L-serine from 3-phospho-D-glycerate
Step 2 of 3: phosphoserine transaminase (EC 2.6.1.52). Genes: serC (DIT68_01155, A0A2U2XGL9)
  O-phospho-L-serine + 2-oxoglutarate = 3-phosphooxypyruvate + L-glutamate [RHEA:14329]
  4-(phosphooxy)-L-threonine + 2-oxoglutarate = (R)-3-hydroxy-2-oxo-4-phosphooxybutanoate + L-glutamate [RHEA:16573]
